MapMan bin: DNA damage response > mismatch repair (MMR) > MSH2-x mismatch repair heterodimer components
Species: Amborella trichopoda
Database: MapMan bin assignment (PLAZA 5.0)
Identifier: 14.7.1
Parent bin: DNA damage response > mismatch repair (MMR)
Child terms with annotated genes: DNA damage response > mismatch repair (MMR) > MSH2-x mismatch repair heterodimer components > component MSH2 (1); DNA damage response > mismatch repair (MMR) > MSH2-x mismatch repair heterodimer components > component MSH3 (1); DNA damage response > mismatch repair (MMR) > MSH2-x mismatch repair heterodimer components > component MSH6 (1); DNA damage response > mismatch repair (MMR) > MSH2-x mismatch repair heterodimer components > component MSH7 (1)

DNA damage response > mismatch repair (MMR) > MSH2-x mismatch repair heterodimer components > component MSH2 (1):
ATR0681G268

DNA damage response > mismatch repair (MMR) > MSH2-x mismatch repair heterodimer components > component MSH3 (1):
ATR0680G072

DNA damage response > mismatch repair (MMR) > MSH2-x mismatch repair heterodimer components > component MSH6 (1):
ATR0693G191

DNA damage response > mismatch repair (MMR) > MSH2-x mismatch repair heterodimer components > component MSH7 (1):
ATR1120G204
